Organism: Flavobacterium rivuli WB 3.3-2 = DSM 21788. Proteins placed by automatic annotation (unreviewed entries).

Other members. Genes: Q765_13845 (A0A0A2M0V4)

Pathway: methylamine degradation (one-carbon metabolism) in Flavobacterium rivuli WB 3.3-2 = DSM 21788.
